(3S)-linalool biosynthesis

Organism: Zea mays CML247
Source: MaizeGDB_E2P2_CML247 E2P2 pathway table (computationally predicted pathway/genome database)

Steps:
1. prenyl diphosphate + 3-methylbut-3-en-1-yl diphosphate => geranyl diphosphate + diphosphate (EC 2.5.1.1; GPPSYN-RXN)
   enzyme: dimethylallyltranstransferase, encoded by Zm00023ab110930, Zm00023ab334950
2. geranyl diphosphate + H2O => (3S)-linalool + diphosphate (EC 4.2.3.25; 4.2.3.25-RXN)
   enzyme: S-linalool synthase, encoded by Zm00023ab214450, Zm00023ab214480, Zm00023ab236890, Zm00023ab236920

Genes (6): Zm00023ab110930, Zm00023ab334950, Zm00023ab214450, Zm00023ab214480, Zm00023ab236890, Zm00023ab236920

Identifier: PWY-7141
Synonyms: (S)-linalool biosynthesis; S-(+)-linalool biosynthesis
Pathway class: Aroma Compound Biosynthesis; Linalool Biosynthesis
Linked pathways: prenyl diphosphate -> mevalonate pathway I
Expected taxonomic range: Eukaryota
Expected taxonomic range: Eukaryota
References: PMID 15031409, 17440821, 15668008, 21488169, 11848932, 7864636, 20675444

Summary (from the reference record of this pathway):
General Background Linalool (3,7-dimethyl-1,6-octadien-3-ol), also spelt linaloöl) is an acyclic monoterpene alcohol with a pleasant fragrance associated with a diverse array of plants [PMID 7522061]. It is found in lavender, bergamot, jasmine, basil, rosemary, sage, star-anise, cinnamon, clove, nutmeg, coriander, cardamom, ginger, black pepper and mandarin, and is one of the three terpene compounds principally responsible for Muscat aroma. Linalool is a primary compound in floral scent research. Both enantiomeric forms, (3R)-linalool and (3S)-linalool, occur in nature. Linalool is involved as an attractant in plant interactions with pollinators, herbivores and parasitoids. It has also been shown to be induced by artificial wounding and by jasmonic acid [PMID 17440821]. The de novo synthesis of linalool has been demonstrated in floral tissues [PMID 17440821], barks and roots. Junipers, dicots and monocots emit linalool along with other monoterpenoids. Even though fungi typically do not produce monoterpenes, the de novo synthesis of linalool was demonstrate in some fungi, including the wine yeast strain, Saccharomyces cerevisiae M522, in the absence of grape derived precursors [PMID 15668008]. Recently, it has been demonstrated that linalool is a potent precursor for an advanced biofuel. It can be chemically converted to 1-methyl-cyclopent-2-enol and isobutylene. Dehydration of the alcohol gives rise to methylcyclopentadiene dimers which can be converted into a high density fuel [PMID 21488169]. About this Pathway This pathway naturally occurs in the plant Clarkia breweri, which produces a variety of terpenoids, with (3S)-linalool being a predominant one. GPP synthase (GPPS) catalyzes the synthesis of the C10 monoterpene geranyl diphosphate (GPP) from the C5 compounds isopentenyl diphosphate and dimethylallyl diphosphate [PMID 11848932]. A cDNA encoding the small subunit of the enzyme was isolated from Clarkia breweri and shown to have 45% amino acid sequence identity to the Mentha x piperita GPPS small subunit (GPPS.SSU) [PMID 15031409]. When the Clarkia breweri small subunit was coexpressed with the large subunit of GPPS from Mentha x piperita, it demonstrated geranyl diphosphate synthase activity in vitro [PMID 15031409]. The gene encoding the large subunit of the enzyme has not yet been isolated from Clarkia breweri. (3S)-linalool is produced in a single step from geranylpyrophosphate (GPP) by the monomeric enzyme EC 4.2.3.25, S-linalool synthase (LIS) [PMID 7864636]. LIS activity is detected only in floral tissues of the plant. The pathway was engineered in Saccharomyces cerevisiae to promote the production of (3S)-linalool for commercial purposes. The HMG genes were mutated in Saccharomyces cerevisiae to increase flux through the mevalonate pathway, giving rise to a higher yield of the precursor geranyl diphosphate. The Clarkia breweri Lis gene was simultaneously introduced to produce (S)-linalool synthase which led to enhanced synthesis of (3S)-linalool in yeast [PMID 20675444].
